Succinyl-CoA degradation in Exophiala mesophila

Class: Ketone metabolism. Proteins placed by automatic annotation (unreviewed entries).

Sub-pathway: acetoacetyl-CoA from succinyl-CoA
Step 1 of 1: 3-oxoacid CoA-transferase (EC 2.8.3.5). Genes: PV10_07976 (A0A0D1XJB1), PV10_07721 (A0A0D1Z6E1), PV10_00230 (A0A0D1ZQU5)
  a 3-oxo acid + succinyl-CoA = a 3-oxoacyl-CoA + succinate [RHEA:24564]
